Organism: Duncaniella sp. C9, genome GCF_004803935.1 (Bacteroidota); 7 of 11 orthologous groups of one pathway present.

- ThiC, 4-amino-2-methyl-5-hydroxymethylpyrimidine (HMP) synthase ThiC (COG0422; EC 4.1.99.17): E7745_RS12735 (WP_124075920.1, 566 aa)
- ThiD, Hydroxymethylpyrimidine/phosphomethylpyrimidine kinase (COG0351; EC 2.7.1.49;EC 2.7.4.7): E7745_RS12710 (WP_136408985.1, 274 aa)
- ThiS, Sulfur carrier protein ThiS (COG2104): E7745_RS12715 (WP_107032883.1, 66 aa)
- ThiE, Thiamine monophosphate synthase (COG0352; EC 2.5.1.3): E7745_RS12720 (WP_136408986.1, 193 aa), E7745_RS12725 (WP_136408987.1, 211 aa)
- ThiG, Thiazole synthase ThiGH, ThiG subunit (COG2022; EC 2.8.1.10): E7745_RS12730 (WP_123399226.1, 258 aa)
- ThiH, 2-iminoacetate synthase ThiH (COG1060; EC 4.1.99.19): E7745_RS12755 (WP_123399218.1, 369 aa)
- ThiL, Thiamine monophosphate kinase (COG0611; EC 2.7.4.16): E7745_RS05095 (WP_123398653.1, 351 aa)
Not found in this genome: ThiI (COG0301), ThiM (COG2145), ThiN (COG1564), ThiR (COG1992)

Pathway or system: Thiamine biosynthesis.
